AA17G00123 targets
Aethionema arabicum, PlantRegMap

Method: promoter motif matches that lie in conserved elements or pass the FunTFBS conservation filter

Targets with a functional binding site (FunTFBS) (263):
AA102G00251 AA102G00276 AA105G00038 AA10G00025 AA10G00083 AA10G00473 AA114G00009 AA118G00043 AA118G00074 AA119G00003 AA11G00098 AA123G00147 AA134G00016 AA136G00010 AA137G00003 AA13G00019 AA13G00046 AA13G00055 AA14G00032 AA14G00033 AA14G00067 AA14G00077 AA16G00085 AA16G00110 AA18G00077
AA18G00078 AA18G00146 AA18G00196 AA198G00019 AA198G00022 AA19G00003 AA19G00116 AA19G00155 AA19G00242 AA19G00295 AA20G00066 AA20G00100 AA21G00007 AA21G00123 AA21G00205 AA21G00225 AA21G00319 AA225G00001 AA23G00056 AA23G00082 AA25G00013 AA25G00086 AA25G00146 AA25G00147 AA26G00043
AA26G00065 AA26G00104 AA26G00292 AA26G00527 AA26G00586 AA26G00604 AA26G00644 AA26G00663 AA26G00675 AA26G00758 AA273G00001 AA27G00036 AA295G00001 AA29G00007 AA29G00082 AA29G00156 AA29G00210 AA29G00236 AA29G00313 AA2G00013 AA30G00072 AA30G00086 AA30G00103 AA30G00125 AA30G00142
AA30G00175 AA30G00187 AA30G00275 AA30G00309 AA30G00310 AA314G00003 AA31G00165 AA31G00231 AA31G00338 AA31G00421 AA31G00422 AA31G00462 AA31G00463 AA31G00581 AA31G00608 AA31G00622 AA31G00663 AA31G00664 AA31G00691 AA31G00714 AA31G00792 AA32G00099 AA32G00187 AA32G00221 AA32G00390
AA32G00414 AA32G00508 AA32G00541 AA32G00603 AA32G00628 AA32G00726 AA32G00733 AA32G00760 AA32G00761 AA32G00762 AA32G00763 AA32G01019 AA32G01021 AA32G01146 AA32G01147 AA32G01185 AA33G00009 AA33G00054 AA33G00058 AA33G00123 AA33G00239 AA33G00301 AA35G00076 AA36G00008 AA37G00051
AA37G00103 AA37G00148 AA37G00178 AA38G00059 AA38G00095 AA38G00096 AA39G00034 AA39G00049 AA39G00087 AA39G00133 AA39G00295 AA39G00367 AA39G00368 AA39G00375 AA39G00379 AA39G00454 AA39G00556 AA39G00558 AA39G00617 AA39G00795 AA3G00017 AA3G00018 AA3G00068 AA3G00178 AA3G00197
AA3G00317 AA40G00126 AA40G00401 AA40G00476 AA40G00486 AA40G00586 AA40G00592 AA40G00617 AA40G00618 AA40G00632 AA40G00652 AA43G00090 AA44G00070 AA44G00071 AA44G00203 AA44G00286 AA44G00287 AA44G00412 AA44G00477 AA44G00479 AA44G00519 AA44G00535 AA44G00536 AA44G00585 AA44G00718
AA44G00719 AA455G00001 AA46G00087 AA46G00091 AA46G00130 AA47G00031 AA4G00265 AA4G00315 AA52G00010 AA52G00011 AA53G00043 AA53G00208 AA53G00223 AA53G00315 AA53G00417 AA53G00418 AA53G00613 AA53G00662 AA53G00694 AA53G00807 AA53G00871 AA53G01175 AA53G01255 AA53G01279 AA53G01280
AA54G00100 AA54G00186 AA54G00187 AA54G00417 AA54G00425 AA54G00426 AA56G00006 AA57G00021 AA57G00243 AA57G00244 AA57G00485 AA5G00023 AA5G00080 AA5G00114 AA5G00125 AA60G00032 AA60G00119 AA60G00185 AA60G00193 AA60G00208 AA61G00280 AA61G00289 AA61G00300 AA61G00364 AA61G00498
AA61G00580 AA61G00611 AA62G00015 AA62G00018 AA64G00008 AA65G00127 AA65G00142 AA65G00286 AA65G00310 AA65G00313 AA6G00270 AA6G00299 AA72G00014 AA7G00039 AA7G00043 AA7G00079 AA7G00085 AA7G00089 AA7G00090 AA81G00016 AA83G00008 AA87G00098 AA87G00099 AA87G00292 AA87G00374
AA89G00022 AA8G00010 AA8G00090 AA8G00234 AA8G00258 AA8G00259 AA8G00266 AA8G00365 AA93G00020 AA93G00231 AA96G00053 AA96G00093 AA96G00120

Targets with a motif in a conserved element (1316):
AA100G00006 AA100G00008 AA101G00004 AA101G00010 AA1029G00001 AA102G00007 AA102G00026 AA102G00028 AA102G00062 AA102G00088 AA102G00099 AA102G00121 AA102G00123 AA102G00124 AA102G00125 AA102G00178 AA102G00223 AA102G00228 AA102G00243 AA102G00264 AA102G00265 AA102G00274 AA102G00285 AA102G00294 AA102G00333
AA1035G00001 AA1036G00004 AA103G00010 AA105G00022 AA105G00023 AA106G00013 AA108G00002 AA109G00007 AA10G00016 AA10G00018 AA10G00020 AA10G00042 AA10G00047 AA10G00055 AA10G00071 AA10G00092 AA10G00115 AA10G00136 AA10G00167 AA10G00168 AA10G00171 AA10G00182 AA10G00185 AA10G00202 AA10G00208
AA10G00211 AA10G00285 AA10G00290 AA10G00293 AA10G00298 AA10G00300 AA10G00301 AA10G00321 AA10G00328 AA10G00337 AA10G00342 AA10G00343 AA10G00359 AA10G00368 AA10G00372 AA10G00380 AA10G00402 AA10G00408 AA10G00432 AA10G00440 AA10G00455 AA10G00470 AA10G00483 AA111G00002 AA111G00006
AA1124G00001 AA112G00004 AA1147G00002 AA116G00005 AA118G00008 AA118G00055 AA119G00022 AA11G00005 AA11G00044 AA11G00046 AA11G00077 AA11G00091 AA11G00112 AA123G00004 AA123G00005 AA123G00026 AA123G00055 AA123G00077 AA123G00084 AA123G00098 AA123G00112 AA123G00173 AA127G00006 AA127G00014 AA128G00001
AA128G00009 AA12G00012 AA12G00040 AA12G00042 AA12G00054 AA12G00055 AA12G00063 AA12G00087 AA12G00130 AA12G00136 AA12G00148 AA12G00162 AA12G00163 AA12G00173 AA12G00186 AA12G00208 AA1312G00002 AA131G00008 AA131G00045 AA131G00050 AA131G00062 AA134G00044 AA1359G00002 AA136G00002 AA13G00005
AA13G00023 AA13G00034 AA13G00050 AA13G00051 AA13G00073 AA13G00076 AA13G00091 AA13G00124 AA13G00131 AA13G00132 AA140G00003 AA143G00010 AA147G00001 AA14G00003 AA14G00007 AA14G00010 AA14G00013 AA14G00018 AA14G00027 AA14G00037 AA14G00081 AA14G00103 AA152G00001 AA154G00012 AA155G00006
AA156G00001 AA15G00022 AA15G00023 AA15G00131 AA15G00139 AA15G00147 AA15G00173 AA15G00187 AA15G00256 AA15G00278 AA15G00293 AA15G00309 AA15G00323 AA15G00324 AA167G00001 AA168G00009 AA16G00030 AA16G00036 AA16G00047 AA16G00072 AA16G00084 AA16G00099 AA17G00021 AA17G00026 AA17G00042
AA17G00045 AA17G00058 AA17G00078 AA17G00090 AA17G00095 AA17G00098 AA17G00100 AA182G00001 AA184G00003 AA188G00004 AA188G00006 AA18G00010 AA18G00020 AA18G00030 AA18G00075 AA18G00086 AA18G00090 AA18G00110 AA18G00144 AA18G00155 AA18G00162 AA18G00187 AA18G00214 AA191G00001 AA198G00003
AA198G00004 AA198G00024 AA198G00033 AA19G00004 AA19G00033 AA19G00055 AA19G00077 AA19G00079 AA19G00093 AA19G00108 AA19G00121 AA19G00122 AA19G00124 AA19G00131 AA19G00132 AA19G00159 AA19G00168 AA19G00195 AA19G00211 AA19G00223 AA19G00227 AA19G00265 AA19G00272 AA19G00274 AA19G00275
AA19G00293 AA19G00317 AA19G00325 AA19G00333 AA19G00371 AA19G00423 AA19G00430 AA19G00467 AA1G00015 AA1G00043 AA1G00053 AA1G00067 AA1G00079 AA1G00085 AA1G00109 AA1G00110 AA1G00114 AA1G00134 AA1G00142 AA1G00148 AA1G00153 AA1G00158 AA207G00009 AA208G00006 AA209G00005
AA20G00064 AA20G00072 AA20G00081 AA20G00087 AA20G00130 AA20G00134 AA216G00006 AA218G00003 AA21G00057 AA21G00064 AA21G00102 AA21G00147 AA21G00154 AA21G00163 AA21G00164 AA21G00165 AA21G00184 AA21G00194 AA21G00217 AA21G00243 AA21G00246 AA21G00280 AA21G00284 AA21G00290 AA21G00346
AA21G00369 AA21G00417 AA21G00465 AA21G00471 AA21G00475 AA21G00476 AA21G00478 AA21G00482 AA21G00483 AA21G00560 AA21G00562 AA21G00569 AA221G00008 AA22G00023 AA22G00043 AA22G00076 AA22G00112 AA23G00034 AA23G00049 AA23G00063 AA23G00066 AA23G00075 AA23G00085 AA23G00089 AA23G00094
AA24G00001 AA24G00009 AA24G00037 AA24G00040 AA24G00053 AA251G00002 AA253G00004 AA255G00004 AA255G00007 AA255G00008 AA25G00014 AA25G00025 AA25G00035 AA25G00040 AA25G00042 AA25G00045 AA25G00046 AA25G00055 AA25G00066 AA25G00090 AA25G00092 AA25G00109 AA25G00159 AA25G00160 AA25G00161
AA25G00162 AA260G00004 AA262G00002 AA26G00007 AA26G00028 AA26G00032 AA26G00040 AA26G00052 AA26G00072 AA26G00089 AA26G00092 AA26G00099 AA26G00105 AA26G00126 AA26G00130 AA26G00131 AA26G00150 AA26G00161 AA26G00165 AA26G00173 AA26G00213 AA26G00220 AA26G00227 AA26G00235 AA26G00236
AA26G00249 AA26G00258 AA26G00287 AA26G00318 AA26G00361 AA26G00389 AA26G00390 AA26G00394 AA26G00413 AA26G00438 AA26G00449 AA26G00460 AA26G00463 AA26G00477 AA26G00479 AA26G00489 AA26G00502 AA26G00508 AA26G00509 AA26G00537 AA26G00560 AA26G00575 AA26G00584 AA26G00595 AA26G00605
AA26G00612 AA26G00619 AA26G00647 AA26G00651 AA26G00659 AA26G00664 AA26G00666 AA26G00702 AA26G00708 AA26G00744 AA26G00761 AA26G00771 AA26G00780 AA26G00805 AA275G00003 AA27G00005 AA27G00006 AA27G00064 AA27G00195 AA27G00198 AA281G00001 AA281G00006 AA283G00004 AA288G00002 AA28G00002
AA296G00005 AA29G00072 AA29G00075 AA29G00086 AA29G00099 AA29G00100 AA29G00102 AA29G00108 AA29G00111 AA29G00119 AA29G00127 AA29G00132 AA29G00139 AA29G00159 AA29G00160 AA29G00162 AA29G00170 AA29G00204 AA29G00213 AA29G00214 AA29G00216 AA29G00220 AA29G00245 AA29G00265 AA29G00270
AA29G00280 AA29G00281 AA29G00317 AA29G00318 AA29G00333 AA29G00336 AA2G00035 AA2G00066 AA2G00076 AA2G00078 AA2G00087 AA2G00109 AA2G00114 AA2G00146 AA2G00150 AA2G00181 AA2G00188 AA2G00215 AA2G00218 AA2G00229 AA303G00008 AA30G00002 AA30G00035 AA30G00057 AA30G00068
AA30G00076 AA30G00077 AA30G00078 AA30G00123 AA30G00127 AA30G00179 AA30G00182 AA30G00185 AA30G00278 AA30G00285 AA30G00291 AA30G00299 AA30G00307 AA30G00365 AA312G00001 AA312G00002 AA312G00009 AA31G00034 AA31G00039 AA31G00041 AA31G00048 AA31G00062 AA31G00069 AA31G00095 AA31G00101
AA31G00106 AA31G00107 AA31G00130 AA31G00131 AA31G00163 AA31G00167 AA31G00172 AA31G00210 AA31G00215 AA31G00254 AA31G00281 AA31G00287 AA31G00299 AA31G00341 AA31G00346 AA31G00351 AA31G00353 AA31G00357 AA31G00360 AA31G00368 AA31G00379 AA31G00385 AA31G00392 AA31G00401 AA31G00403
AA31G00407 AA31G00431 AA31G00436 AA31G00443 AA31G00448 AA31G00456 AA31G00466 AA31G00498 AA31G00506 AA31G00551 AA31G00578 AA31G00615 AA31G00620 AA31G00640 AA31G00645 AA31G00659 AA31G00709 AA31G00730 AA31G00733 AA31G00739 AA31G00740 AA31G00756 AA31G00764 AA31G00765 AA31G00770
AA31G00794 AA31G00796 AA31G00816 AA31G00832 AA31G00846 AA31G00853 AA31G00860 AA31G00877 AA31G00891 AA321G00003 AA326G00002 AA326G00006 AA32G00014 AA32G00029 AA32G00058 AA32G00059 AA32G00060 AA32G00061 AA32G00062 AA32G00063 AA32G00064 AA32G00065 AA32G00066 AA32G00067 AA32G00068
AA32G00069 AA32G00100 AA32G00101 AA32G00119 AA32G00123 AA32G00181 AA32G00185 AA32G00188 AA32G00214 AA32G00215 AA32G00223 AA32G00236 AA32G00238 AA32G00248 AA32G00256 AA32G00257 AA32G00278 AA32G00299 AA32G00310 AA32G00316 AA32G00326 AA32G00345 AA32G00346 AA32G00348 AA32G00349
AA32G00358 AA32G00379 AA32G00442 AA32G00471 AA32G00482 AA32G00485 AA32G00496 AA32G00519 AA32G00526 AA32G00545 AA32G00550 AA32G00570 AA32G00575 AA32G00606 AA32G00611 AA32G00622 AA32G00625 AA32G00647 AA32G00653 AA32G00723 AA32G00785 AA32G00801 AA32G00803 AA32G00814 AA32G00815
AA32G00816 AA32G00817 AA32G00818 AA32G00819 AA32G00820 AA32G00821 AA32G00822 AA32G00823 AA32G00834 AA32G00835 AA32G00854 AA32G00860 AA32G00911 AA32G00942 AA32G00949 AA32G00965 AA32G00973 AA32G00989 AA32G00991 AA32G01017 AA32G01023 AA32G01030 AA32G01056 AA32G01077 AA32G01122
AA32G01123 AA32G01128 AA32G01136 AA32G01137 AA32G01151 AA32G01166 AA32G01168 AA32G01173 AA32G01181 AA32G01182 AA32G01188 AA32G01191 AA32G01192 AA32G01196 AA32G01201 AA32G01218 AA32G01233 AA33G00034 AA33G00038 AA33G00107 AA33G00127 AA33G00128 AA33G00136 AA33G00137 AA33G00142
AA33G00157 AA33G00195 AA33G00247 AA33G00282 AA33G00311 AA33G00315 AA33G00324 AA33G00345 AA34G00038 AA34G00049 AA35G00013 AA35G00015 AA35G00048 AA35G00049 AA35G00072 AA35G00074 AA35G00078 AA35G00079 AA36G00015 AA36G00026 AA36G00050 AA36G00061 AA37G00044 AA37G00052 AA37G00053
AA37G00096 AA37G00098 AA37G00105 AA37G00154 AA37G00179 AA37G00182 AA37G00191 AA37G00192 AA37G00193 AA380G00001 AA38G00001 AA38G00025 AA38G00056 AA38G00075 AA38G00099 AA394G00010 AA394G00011 AA39G00005 AA39G00011 AA39G00012 AA39G00064 AA39G00102 AA39G00119 AA39G00147 AA39G00159
AA39G00161 AA39G00162 AA39G00174 AA39G00184 AA39G00193 AA39G00195 AA39G00198 AA39G00199 AA39G00217 AA39G00251 AA39G00335 AA39G00347 AA39G00357 AA39G00382 AA39G00416 AA39G00470 AA39G00481 AA39G00511 AA39G00573 AA39G00574 AA39G00658 AA39G00668 AA39G00695 AA39G00713 AA39G00714
AA39G00730 AA39G00769 AA39G00780 AA39G00816 AA3G00076 AA3G00085 AA3G00107 AA3G00111 AA3G00134 AA3G00136 AA3G00137 AA3G00161 AA3G00188 AA3G00237 AA3G00258 AA3G00260 AA3G00279 AA40G00044 AA40G00054 AA40G00055 AA40G00085 AA40G00086 AA40G00089 AA40G00129 AA40G00154
AA40G00196 AA40G00207 AA40G00212 AA40G00216 AA40G00251 AA40G00289 AA40G00292 AA40G00328 AA40G00340 AA40G00341 AA40G00350 AA40G00359 AA40G00366 AA40G00375 AA40G00399 AA40G00414 AA40G00433 AA40G00438 AA40G00468 AA40G00475 AA40G00482 AA40G00484 AA40G00491 AA40G00495 AA40G00502
AA40G00535 AA40G00606 AA40G00638 AA40G00648 AA40G00659 AA40G00660 AA41G00003 AA41G00005 AA41G00006 AA41G00061 AA423G00001 AA42G00029 AA43G00003 AA43G00033 AA43G00080 AA43G00092 AA43G00101 AA44G00007 AA44G00010 AA44G00025 AA44G00057 AA44G00058 AA44G00059 AA44G00137 AA44G00180
AA44G00182 AA44G00219 AA44G00234 AA44G00267 AA44G00275 AA44G00276 AA44G00288 AA44G00299 AA44G00302 AA44G00327 AA44G00328 AA44G00337 AA44G00349 AA44G00350 AA44G00379 AA44G00380 AA44G00418 AA44G00435 AA44G00439 AA44G00444 AA44G00447 AA44G00449 AA44G00459 AA44G00475 AA44G00476
AA44G00481 AA44G00538 AA44G00547 AA44G00565 AA44G00568 AA44G00575 AA44G00578 AA44G00589 AA44G00597 AA44G00608 AA44G00611 AA44G00622 AA44G00629 AA44G00634 AA44G00635 AA44G00636 AA44G00637 AA44G00638 AA44G00640 AA44G00646 AA44G00650 AA44G00659 AA44G00668 AA44G00701 AA44G00732
AA45G00033 AA468G00004 AA46G00002 AA46G00006 AA46G00007 AA46G00016 AA46G00017 AA46G00056 AA46G00058 AA46G00098 AA46G00117 AA46G00135 AA46G00166 AA46G00219 AA474G00003 AA48G00019 AA491G00001 AA4G00002 AA4G00003 AA4G00009 AA4G00010 AA4G00038 AA4G00045 AA4G00063 AA4G00081
AA4G00098 AA4G00118 AA4G00122 AA4G00136 AA4G00143 AA4G00155 AA4G00156 AA4G00158 AA4G00172 AA4G00177 AA4G00181 AA4G00247 AA4G00248 AA4G00252 AA4G00263 AA4G00269 AA4G00272 AA4G00284 AA4G00296 AA4G00299 AA4G00307 AA4G00317 AA4G00318 AA4G00325 AA50G00024
AA50G00030 AA50G00038 AA50G00063 AA52G00039 AA52G00054 AA534G00001 AA53G00005 AA53G00007 AA53G00038 AA53G00182 AA53G00183 AA53G00184 AA53G00185 AA53G00203 AA53G00204 AA53G00216 AA53G00224 AA53G00255 AA53G00264 AA53G00265 AA53G00290 AA53G00329 AA53G00357 AA53G00360 AA53G00361
AA53G00429 AA53G00447 AA53G00463 AA53G00503 AA53G00519 AA53G00525 AA53G00560 AA53G00572 AA53G00594 AA53G00608 AA53G00624 AA53G00625 AA53G00630 AA53G00651 AA53G00654 AA53G00657 AA53G00686 AA53G00696 AA53G00704 AA53G00705 AA53G00734 AA53G00735 AA53G00739 AA53G00747 AA53G00771
AA53G00773 AA53G00782 AA53G00783 AA53G00828 AA53G00847 AA53G00855 AA53G00857 AA53G00858 AA53G00863 AA53G00874 AA53G00876 AA53G00877 AA53G00882 AA53G00898 AA53G00900 AA53G00917 AA53G00922 AA53G00938 AA53G01014 AA53G01029 AA53G01030 AA53G01037 AA53G01038 AA53G01057 AA53G01062
AA53G01093 AA53G01100 AA53G01158 AA53G01178 AA53G01335 AA53G01336 AA53G01341 AA53G01373 AA53G01376 AA53G01381 AA53G01395 AA53G01411 AA54G00001 AA54G00043 AA54G00045 AA54G00063 AA54G00078 AA54G00085 AA54G00106 AA54G00121 AA54G00123 AA54G00141 AA54G00178 AA54G00182 AA54G00190
AA54G00195 AA54G00196 AA54G00204 AA54G00274 AA54G00299 AA54G00300 AA54G00330 AA54G00339 AA54G00342 AA54G00353 AA54G00355 AA54G00368 AA54G00401 AA54G00402 AA54G00404 AA54G00422 AA55G00047 AA55G00067 AA56G00004 AA56G00038 AA56G00062 AA577G00001 AA57G00029 AA57G00037 AA57G00048
AA57G00130 AA57G00175 AA57G00219 AA57G00249 AA57G00284 AA57G00308 AA57G00355 AA57G00356 AA57G00382 AA57G00392 AA57G00395 AA57G00432 AA586G00001 AA598G00001 AA5G00010 AA5G00032 AA5G00033 AA5G00039 AA5G00044 AA5G00049 AA5G00051 AA5G00058 AA5G00092 AA5G00124 AA5G00156
AA5G00168 AA5G00192 AA5G00196 AA5G00220 AA5G00231 AA5G00238 AA5G00239 AA5G00243 AA5G00254 AA5G00289 AA604G00001 AA607G00001 AA60G00022 AA60G00026 AA60G00040 AA60G00050 AA60G00051 AA60G00055 AA60G00072 AA60G00082 AA60G00096 AA60G00117 AA60G00121 AA60G00129 AA60G00130
AA60G00155 AA60G00156 AA60G00166 AA60G00174 AA60G00175 AA60G00177 AA60G00198 AA60G00209 AA60G00230 AA60G00238 AA60G00248 AA60G00287 AA60G00290 AA60G00291 AA61G00045 AA61G00066 AA61G00067 AA61G00118 AA61G00120 AA61G00227 AA61G00248 AA61G00267 AA61G00307 AA61G00374 AA61G00379
AA61G00429 AA61G00451 AA61G00453 AA61G00490 AA61G00495 AA61G00522 AA61G00565 AA61G00582 AA61G00583 AA61G00596 AA61G00647 AA61G00670 AA61G00675 AA61G00679 AA61G00683 AA61G00689 AA625G00002 AA62G00022 AA63G00003 AA63G00010 AA63G00011 AA63G00029 AA63G00044 AA65G00019 AA65G00028
AA65G00039 AA65G00051 AA65G00083 AA65G00094 AA65G00128 AA65G00152 AA65G00159 AA65G00165 AA65G00176 AA65G00198 AA65G00204 AA65G00210 AA65G00218 AA65G00253 AA65G00257 AA65G00277 AA65G00282 AA65G00284 AA65G00295 AA65G00296 AA65G00325 AA65G00329 AA65G00358 AA65G00371 AA679G00001
AA67G00009 AA67G00035 AA68G00025 AA68G00048 AA693G00002 AA69G00028 AA6G00004 AA6G00015 AA6G00057 AA6G00059 AA6G00063 AA6G00092 AA6G00094 AA6G00095 AA6G00227 AA6G00229 AA6G00255 AA6G00256 AA6G00308 AA6G00332 AA6G00334 AA70G00004 AA70G00009 AA70G00027 AA70G00030
AA711G00001 AA71G00005 AA71G00015 AA72G00028 AA734G00001 AA742G00001 AA74G00002 AA74G00007 AA74G00013 AA74G00027 AA74G00031 AA75G00002 AA75G00045 AA75G00048 AA76G00005 AA77G00002 AA79G00010 AA79G00032 AA79G00043 AA79G00044 AA7G00005 AA7G00006 AA7G00014 AA7G00020 AA7G00060
AA7G00061 AA7G00067 AA7G00083 AA7G00084 AA7G00102 AA7G00115 AA7G00120 AA7G00122 AA7G00144 AA7G00150 AA81G00003 AA81G00012 AA81G00013 AA81G00031 AA81G00033 AA81G00064 AA81G00067 AA83G00020 AA87G00006 AA87G00007 AA87G00010 AA87G00041 AA87G00051 AA87G00091 AA87G00094
AA87G00100 AA87G00134 AA87G00187 AA87G00214 AA87G00215 AA87G00226 AA87G00229 AA87G00248 AA87G00258 AA87G00302 AA87G00356 AA87G00393 AA87G00403 AA88G00006 AA89G00004 AA89G00005 AA89G00007 AA89G00020 AA89G00032 AA89G00056 AA89G00059 AA8G00008 AA8G00011 AA8G00026 AA8G00036
AA8G00038 AA8G00039 AA8G00040 AA8G00052 AA8G00067 AA8G00086 AA8G00088 AA8G00093 AA8G00135 AA8G00177 AA8G00192 AA8G00194 AA8G00195 AA8G00204 AA8G00205 AA8G00217 AA8G00230 AA8G00231 AA8G00257 AA8G00289 AA8G00308 AA8G00310 AA8G00321 AA8G00327 AA90G00033
AA90G00060 AA91G00011 AA93G00028 AA93G00030 AA93G00057 AA93G00061 AA93G00085 AA93G00120 AA93G00133 AA93G00134 AA93G00165 AA93G00175 AA93G00236 AA93G00242 AA93G00252 AA93G00279 AA96G00022 AA96G00032 AA96G00059 AA96G00065 AA96G00097 AA96G00131 AA96G00143 AA96G00154 AA97G00025
AA97G00036 AA98G00016 AA99G00009 AA99G00016 AA9G00010 AA9G00063 AA9G00064 AA9G00068 AA9G00085 AA9G00106 AA9G00107 AA9G00123 AA9G00128 AA9G00129 AA9G00166 AA9G00194
